Protein biosynthesis > translation initiation > Pre-Initiation Complex (PIC) module > eIF2 Met-tRNA binding factor activity > eIF2-GDP recycling complex (eIF2B)
Saccharum spontaneum, MapMan bin assignment (PLAZA 5.0)

Identifier: 17.4.1.2.3
Parent bin: Protein biosynthesis > translation initiation > Pre-Initiation Complex (PIC) module > eIF2 Met-tRNA binding factor activity
Child terms with annotated genes: Protein biosynthesis > translation initiation > Pre-Initiation Complex (PIC) module > eIF2 Met-tRNA binding factor activity > eIF2-GDP recycling complex (eIF2B) > component eIF2B-alpha (4); Protein biosynthesis > translation initiation > Pre-Initiation Complex (PIC) module > eIF2 Met-tRNA binding factor activity > eIF2-GDP recycling complex (eIF2B) > component eIF2B-beta (4); Protein biosynthesis > translation initiation > Pre-Initiation Complex (PIC) module > eIF2 Met-tRNA binding factor activity > eIF2-GDP recycling complex (eIF2B) > component eIF2B-gamma (4); Protein biosynthesis > translation initiation > Pre-Initiation Complex (PIC) module > eIF2 Met-tRNA binding factor activity > eIF2-GDP recycling complex (eIF2B) > component eIF2B-delta (7); Protein biosynthesis > translation initiation > Pre-Initiation Complex (PIC) module > eIF2 Met-tRNA binding factor activity > eIF2-GDP recycling complex (eIF2B) > component eIF2B-epsilon (5)

Protein biosynthesis > translation initiation > Pre-Initiation Complex (PIC) module > eIF2 Met-tRNA binding factor activity > eIF2-GDP recycling complex (eIF2B) > component eIF2B-alpha (4):
Sspon.02G0027340-3C, Sspon.02G0027340-4D, Sspon.02G0027340-2B, Sspon.02G0027340-1A

Protein biosynthesis > translation initiation > Pre-Initiation Complex (PIC) module > eIF2 Met-tRNA binding factor activity > eIF2-GDP recycling complex (eIF2B) > component eIF2B-beta (4):
Sspon.01G0017320-1A, Sspon.01G0017320-2C, Sspon.01G0017320-3D, Sspon.01G0042820-1B

Protein biosynthesis > translation initiation > Pre-Initiation Complex (PIC) module > eIF2 Met-tRNA binding factor activity > eIF2-GDP recycling complex (eIF2B) > component eIF2B-gamma (4):
- Sspon.01G0023300-1A
- Sspon.01G0023300-2B
- Sspon.01G0023300-3C
- Sspon.01G0045280-1T

Protein biosynthesis > translation initiation > Pre-Initiation Complex (PIC) module > eIF2 Met-tRNA binding factor activity > eIF2-GDP recycling complex (eIF2B) > component eIF2B-delta (7):
- Sspon.01G0024260-1A
- Sspon.01G0024260-2D
- Sspon.02G0031590-1A
- Sspon.02G0031590-1P
- Sspon.02G0031590-2B
- Sspon.02G0031590-3D
- Sspon.02G0032740-1A

Protein biosynthesis > translation initiation > Pre-Initiation Complex (PIC) module > eIF2 Met-tRNA binding factor activity > eIF2-GDP recycling complex (eIF2B) > component eIF2B-epsilon (5):
Sspon.04G0000940-1P Sspon.04G0000940-2C Sspon.04G0000940-3D Sspon.04G0000940-1A Sspon.04G0030930-1C
